Transport, Outer Membrane Porin in Treponema pedis str T A4
Subsystem of EMBL GEMs Treponema pedis str T A4, a genome-scale metabolic model of Treponema pedis str T A4. It holds 56 reactions and 1 gene.
The model file names no subsystems; reactions are grouped by the subsystem or pathway that their identifiers have in BiGG, VMH, KEGG or MetaCyc, so a group may be only a fragment of its pathway.

- 2',3'-Cyclic AMP [extracellular space] <-> 2',3'-Cyclic AMP [periplasm]. 23cAMP transport via diffusion (extracellular to periplasm), no gene assigned.
- 2',3'-Cyclic CMP [extracellular space] <-> 2',3'-Cyclic CMP [periplasm]. 23cCMP transport via diffusion (extracellular to periplasm), no gene assigned.
- 2',3'-Cyclic GMP [extracellular space] <-> 2',3'-Cyclic GMP [periplasm]. 23cGMP transport via diffusion (extracellular to periplasm), no gene assigned.
- L-alanine-D-glutamate-meso-2,6-diaminoheptanedioate-D-alanine [extracellular space] <-> L-alanine-D-glutamate-meso-2,6-diaminoheptanedioate-D-alanine [periplasm]. LalaDgluMdapDala (pentapeptide) transport via diffusion (extracellular to periplasm), no gene assigned.
- Acetate [extracellular space] <-> Acetate [periplasm]. Acetate transport via diffusion (extracellular to periplasm), encoded by WP_020965605.1.
- Adenine [extracellular space] <-> Adenine [periplasm]. Adenine transport via diffusion (extracellular to periplasm), no gene assigned.
- L-Alanine [extracellular space] <-> L-Alanine [periplasm]. L-alanine transport via diffusion (extracellular to periplasm), no gene assigned.
- N-Acetyl-D-glucosamine(anhydrous)N-Acetylmuramic acid [extracellular space] <-> N-Acetyl-D-glucosamine(anhydrous)N-Acetylmuramic acid [periplasm]. GlcNAc-anhMurNAc transport via diffusion (extracellular to periplasm), no gene assigned.
- L-Aspartate [extracellular space] <-> L-Aspartate [periplasm]. L-aspartate transport via diffusion (extracellular to periplasm), no gene assigned.
- Butyrate (n-C4:0) [extracellular space] <-> Butyrate (n-C4:0) [periplasm]. Butyrate transport via diffusion (extracellular to periplasm), encoded by WP_020965605.1.
- Calcium [extracellular space] <-> Calcium [periplasm]. Calcium (Ca+2) transport via diffusion (extracellular to periplasm) (EC 3.6.3.8), encoded by WP_020965605.1.
- Cadmium [extracellular space] <-> Cadmium [periplasm]. Cadmium (Cd+2) transport via diffusion (extracellular to periplasm), encoded by WP_020965605.1.
- Cys-Gly [extracellular space] <-> Cys-Gly [periplasm]. L-Cysteinylglycine transport via diffusion (extracellular to periplasm), no gene assigned.
- Chloride [extracellular space] <-> Chloride [periplasm]. Chloride (Cl-1) transport via diffusion (extracellular to periplasm), encoded by WP_020965605.1.
- CO2 [extracellular space] <-> CO2 [periplasm]. CO2 transport via diffusion (extracellular to periplasm), encoded by WP_020965605.1.
- Co2+ [extracellular space] <-> Co2+ [periplasm]. Cobalt (Co+2) transport via diffusion (extracellular to periplasm), encoded by WP_020965605.1.
- Cu2+ [extracellular space] <-> Cu2+ [periplasm]. Copper (Cu+2) transport via diffusion (extracellular to periplasm), encoded by WP_020965605.1.
- L-Cysteine [extracellular space] <-> L-Cysteine [periplasm]. L-cysteine transport via diffusion (extracellular to periplasm), no gene assigned.
- Decanoate (n-C10:0) [extracellular space] <-> Decanoate (n-C10:0) [periplasm]. Decanoate transport via diffusion (extracellular to periplasm), no gene assigned.
- Ethanol [extracellular space] <-> Ethanol [periplasm]. Ethanol transport via diffusion (extracellular to periplasm), encoded by WP_020965605.1.
- Fe2+ [extracellular space] <-> Fe2+ [periplasm]. Iron (II) transport via diffusion (extracellular to periplasm), encoded by WP_020965605.1.
- Formate [extracellular space] <-> Formate [periplasm]. Formate transport via diffusion (extracellular to periplasm), encoded by WP_020965605.1.
- D-Glucose 1-phosphate [extracellular space] <-> D-Glucose 1-phosphate [periplasm]. D-glucose 1-phosphate transport via diffusion, no gene assigned.
- Alpha-D-Galactose 1-phosphate [extracellular space] <-> Alpha-D-Galactose 1-phosphate [periplasm]. D-galactose 1-phosphate transport via diffusion (extracellular to periplasm), no gene assigned.
- D-Glucuronate [extracellular space] <-> D-Glucuronate [periplasm]. D-glucuronat transport via diffusion (extracellular to periplasm), encoded by WP_020965605.1.
- Glycerol [extracellular space] <-> Glycerol [periplasm]. Glycerol transport via diffusion (extracellular to periplasm), encoded by WP_020965605.1.
- Glycine [extracellular space] <-> Glycine [periplasm]. Glycine transport via diffusion (extracellular to periplasm), no gene assigned.
- Guanosine [extracellular space] <-> Guanosine [periplasm]. Guanosine transport via diffusion (extracellular to periplasm), no gene assigned.
- H2O [extracellular space] <-> H2O [periplasm]. H2O transport via diffusion (extracellular to periplasm), encoded by WP_020965605.1 (can also be spontaneous).
- H2 [extracellular space] <-> H2 [periplasm]. Hydrogen transport via diffusion (extracellular to periplasm), encoded by WP_020965605.1.
- H+ [extracellular space] <-> H+ [periplasm]. Proton transport via diffusion (extracellular to periplasm), encoded by WP_020965605.1.
- Hypoxanthine [extracellular space] <-> Hypoxanthine [periplasm]. Hypoxanthine transport via diffusion (extracellular to periplasm), encoded by WP_020965605.1.
- L-Isoleucine [extracellular space] <-> L-Isoleucine [periplasm]. L-isoleucine transport via diffusion (extracellular to periplasm), encoded by WP_020965605.1.
- Potassium [extracellular space] <-> Potassium [periplasm]. Potassium transport via diffusion (extracellular to periplasm), encoded by WP_020965605.1.
- L-Leucine [extracellular space] <-> L-Leucine [periplasm]. L-leucine transport via diffusion (extracellular to periplasm), encoded by WP_020965605.1.
- L-Lysine [extracellular space] <-> L-Lysine [periplasm]. L-lysine transport via diffusion (extracellular to periplasm), encoded by WP_020965605.1.
- Methanol [extracellular space] <-> Methanol [periplasm]. Methanol transport via diffusion (extracellular to periplasm), encoded by WP_020965605.1.
- Magnesium [extracellular space] <-> Magnesium [periplasm]. Magnesium (Mg+2) transport via diffusion (extracellular to periplasm), encoded by WP_020965605.1.
- Nicotinate [extracellular space] <-> Nicotinate [periplasm]. Nicotinic acid transport via diffusion (extracellular to periplasm), no gene assigned.
- Sodium [extracellular space] <-> Sodium [periplasm]. Sodium transport via diffusion (extracellular to periplasm), encoded by WP_020965605.1.
- Ammonium [extracellular space] <-> Ammonium [periplasm]. Ammonia transport via diffusion (extracellular to periplasm), encoded by WP_020965605.1 (can also be spontaneous).
- Nickel [extracellular space] <-> Nickel [periplasm]. Nickel transport via diffusion (extracellular to periplasm), encoded by WP_020965605.1.
- Nitrite [extracellular space] <-> Nitrite [periplasm]. Nitrite transport via diffusion (extracellular to periplasm), encoded by WP_020965605.1.
- Nitrate [extracellular space] <-> Nitrate [periplasm]. Nitrate transport via diffusion (extracellular to periplasm), encoded by WP_020965605.1.
- Octanoate (n-C8:0) [extracellular space] <-> Octanoate (n-C8:0) [periplasm]. Octanoate transport via diffusion (extracellular to periplasm), no gene assigned.
- Phosphate [extracellular space] <-> Phosphate [periplasm]. Phosphate transport via diffusion (extracellular to periplasm), encoded by WP_020965605.1.
- Propionate (n-C3:0) [extracellular space] <-> Propionate (n-C3:0) [periplasm]. Propionate transport via diffusion, encoded by WP_020965605.1.
- L-Prolinylglycine [extracellular space] <-> L-Prolinylglycine [periplasm]. L-Prolinylglycine transport via diffusion (extracellular to periplasm), no gene assigned.
- Putrescine [extracellular space] <-> Putrescine [periplasm]. Putrescine transport via diffusion (extracellular to periplasm), no gene assigned.
- Pyruvate [extracellular space] <-> Pyruvate [periplasm]. Pyruvate transport via diffusion (extracellular to periplasm), encoded by WP_020965605.1.
- D-Ribose [extracellular space] <-> D-Ribose [periplasm]. Ribose transport via diffusion (extracellular to periplasm), no gene assigned.
- Sulfate [extracellular space] <-> Sulfate [periplasm]. Sulfate transport via diffusion (extracellular to periplasm), encoded by WP_020965605.1.
- L-Threonine O-3-phosphate [extracellular space] <-> L-Threonine O-3-phosphate [periplasm]. Phospho-L-threonine transport via diffusion (extracellular to periplasm), no gene assigned.
- Uracil [extracellular space] <-> Uracil [periplasm]. Uracil transport via diffusion (extracellular to periplasm), no gene assigned.
- L-Valine [extracellular space] <-> L-Valine [periplasm]. L-valine transport via diffusion (extracellular to periplasm), encoded by WP_020965605.1.
- Zinc [extracellular space] <-> Zinc [periplasm]. Zinc (Zn+2) transport via diffusion (extracellular to periplasm), encoded by WP_020965605.1.